Organism: Streptomyces glebosus. Proteins placed by automatic annotation (unreviewed entries).

Sub-pathway: D-glyceraldehyde 3-phosphate and glycerone phosphate from D-glucose
Step 2 of 4: glucose-6-phosphate isomerase (EC 5.3.1.9). Genes: pgi2 (Sgleb_57200, A0A640T1I2)
  alpha-D-glucose 6-phosphate = beta-D-fructose 6-phosphate [RHEA:11816]
Step 3 of 4: diphosphate--fructose-6-phosphate 1-phosphotransferase (EC 2.7.1.90). Genes: pfkA1 (Sgleb_55330, A0A640T5A0)
  beta-D-fructose 6-phosphate + diphosphate = beta-D-fructose 1,6-bisphosphate + phosphate + H(+) [RHEA:13613]
Step 3 of 4: 6-phosphofructokinase (EC 2.7.1.11). Genes: pfkA3 (Sgleb_04040, A0A640SM51), pfkA2 (Sgleb_23280, A0A640SVG7)
  beta-D-fructose 6-phosphate + ATP = beta-D-fructose 1,6-bisphosphate + ADP + H(+) [RHEA:16109]
Step 4 of 4: fructose-bisphosphate aldolase (EC 4.1.2.13). Genes: fba (Sgleb_32740, A0A640SV62)
  beta-D-fructose 1,6-bisphosphate = D-glyceraldehyde 3-phosphate + dihydroxyacetone phosphate [RHEA:14729]

Sub-pathway: D-glyceraldehyde 3-phosphate from glycerone phosphate
Step 1 of 1: triose-phosphate isomerase (EC 5.3.1.1). Genes: tpiA (Sgleb_57160, A0A640T1T0)
  D-glyceraldehyde 3-phosphate = dihydroxyacetone phosphate [RHEA:18585]

Sub-pathway: pyruvate from D-glyceraldehyde 3-phosphate
Step 2 of 5: phosphoglycerate kinase (EC 2.7.2.3). Genes: pgk (Sgleb_57150, A0A640T2Y4)
  (2R)-3-phosphoglycerate + ATP = (2R)-3-phospho-glyceroyl phosphate + ADP [RHEA:14801]
Step 3 of 5: phosphoglycerate mutase (2,3-diphosphoglycerate-dependent) (EC 5.4.2.11); phosphoglycerate mutase (2,3-diphosphoglycerate-independent) (EC 5.4.2.12). Genes: gpmA (Sgleb_31180, A0A640SXT4)
  (2R)-2-phosphoglycerate = (2R)-3-phosphoglycerate [RHEA:15901]
Step 4 of 5: phosphopyruvate hydratase (EC 4.2.1.11). Genes: eno1 (Sgleb_45130, A0A640T2G5)
  (2R)-2-phosphoglycerate = phosphoenolpyruvate + H2O [RHEA:10164]
Step 5 of 5: pyruvate kinase (EC 2.7.1.40). Genes: Sgleb_23310 (A0A640STV6), Sgleb_56580 (A0A640T501)
  pyruvate + ATP = phosphoenolpyruvate + ADP + H(+) [RHEA:18157]

Pathway: glycolysis (carbohydrate degradation) in Streptomyces glebosus.
